Organism: Copsychus sechellarum. Proteins placed by automatic annotation (unreviewed entries).

Sub-pathway: alpha-D-mannose 1-phosphate from D-fructose 6-phosphate
Step 1 of 2: mannose-6-phosphate isomerase (EC 5.3.1.8). Genes: Mpi (COPSEC_R00626, A0A851V9I7)
  D-mannose 6-phosphate = D-fructose 6-phosphate [RHEA:12356]
Step 2 of 2: phosphomannomutase (EC 5.4.2.8). Genes: Pmm1 (COPSEC_R03321, A0A851UZC0), Pmm2 (COPSEC_R10059, A0A851VLT8)
  alpha-D-mannose 1-phosphate = D-mannose 6-phosphate [RHEA:11140]

Not placed at a step:
Other members. Genes: Gmppba (COPSEC_R07136, A0A851VES8)

Pathway: GDP-alpha-D-mannose biosynthesis (nucleotide-sugar biosynthesis) in Copsychus sechellarum.
